Lelliottia_amnigena_S13_bc13_testmultiplegenomes (TheMEMOLab/SalmonMicrobialGenomeAtlas_SMGA): Fatty acid elongation
Organism: Lelliottia amnigena
14 reactions and 9 genes.
The model file names no subsystems; reactions are grouped by the subsystem or pathway that their identifiers have in BiGG, VMH, KEGG or MetaCyc, so a group may be only a fragment of its pathway.

- Acetyl-CoA + Butanoyl-CoA <=> Coenzyme A + 3-Oxohexanoyl-CoA in the cytosol. butanoyl CoA acetyl CoA C butanoyltransferase (EC 2.3.1.16, 2.3.1.9), encoded by (Lelliottia_amnigena_S13_bc13__testmultiplegenomes.RAST.CDS.4111 or Lelliottia_amnigena_S13_bc13__testmultiplegenomes.RAST.CDS.197 or Lelliottia_amnigena_S13_bc13__testmultiplegenomes.RAST.CDS.198) or Lelliottia_amnigena_S13_bc13__testmultiplegenomes.RAST.CDS.4883.
- Nicotinamide adenine dinucleotide + (S)-3-Hydroxyhexanoyl-CoA <=> H+ + Nicotinamide adenine dinucleotide - reduced + 3-Oxohexanoyl-CoA in the cytosol. S hydroxyhexanoyl CoA NAD plus oxidoreductase (EC 1.1.1.211, 1.1.1.35), encoded by Lelliottia_amnigena_S13_bc13__testmultiplegenomes.RAST.CDS.200 or Lelliottia_amnigena_S13_bc13__testmultiplegenomes.RAST.CDS.199 or Lelliottia_amnigena_S13_bc13__testmultiplegenomes.RAST.CDS.4112 or Lelliottia_amnigena_S13_bc13__testmultiplegenomes.RAST.CDS.201.
- H2O + Palmitoyl-CoA (n-C16:0CoA) => H+ + Coenzyme A + Hexadecanoate (n-C16:0) in the cytosol. Palmitoyl CoA hydrolase (EC 3.1.2.2, 3.1.2.22), encoded by Lelliottia_amnigena_S13_bc13__testmultiplegenomes.RAST.CDS.2838.
- Acetyl-CoA + Octanoyl-CoA (n-C8:0CoA) <=> Coenzyme A + 3-Oxodecanoyl-CoA in the cytosol. Octanoyl CoA acetyl CoA C acyltransferase (EC 2.3.1.16), encoded by (Lelliottia_amnigena_S13_bc13__testmultiplegenomes.RAST.CDS.4111 or Lelliottia_amnigena_S13_bc13__testmultiplegenomes.RAST.CDS.198 or Lelliottia_amnigena_S13_bc13__testmultiplegenomes.RAST.CDS.197) or (Lelliottia_amnigena_S13_bc13__testmultiplegenomes.RAST.CDS.197 or Lelliottia_amnigena_S13_bc13__testmultiplegenomes.RAST.CDS.198 or Lelliottia_amnigena_S13_bc13__testmultiplegenomes.RAST.CDS.4111).
- Acetyl-CoA + Tetradecanoyl-CoA (n-C14:0CoA) <=> Coenzyme A + 3-Oxohexadecanoyl-CoA in the cytosol. myristoyl CoA acetylCoA C myristoyltransferase (EC 2.3.1.155, 2.3.1.16), encoded by Lelliottia_amnigena_S13_bc13__testmultiplegenomes.RAST.CDS.198 or Lelliottia_amnigena_S13_bc13__testmultiplegenomes.RAST.CDS.197 or Lelliottia_amnigena_S13_bc13__testmultiplegenomes.RAST.CDS.4111.
- (S)-3-Hydroxydodecanoyl-CoA <=> H2O + Trans-Dodec-2-enoyl-CoA in the cytosol. S 3 Hydroxydodecanoyl CoA hydro lyase (EC 4.2.1.17, 4.2.1.74), encoded by Lelliottia_amnigena_S13_bc13__testmultiplegenomes.RAST.CDS.4112 or Lelliottia_amnigena_S13_bc13__testmultiplegenomes.RAST.CDS.201 or Lelliottia_amnigena_S13_bc13__testmultiplegenomes.RAST.CDS.199 or Lelliottia_amnigena_S13_bc13__testmultiplegenomes.RAST.CDS.200.
- (S)-3-Hydroxyhexadecanoyl-CoA <=> H2O + Trans-Hexadec-2-enoyl-CoA in the cytosol. S 3 Hydroxyhexadecanoyl CoA hydro lyase (EC 4.2.1.17, 4.2.1.74), encoded by Lelliottia_amnigena_S13_bc13__testmultiplegenomes.RAST.CDS.200 or Lelliottia_amnigena_S13_bc13__testmultiplegenomes.RAST.CDS.199 or Lelliottia_amnigena_S13_bc13__testmultiplegenomes.RAST.CDS.201 or Lelliottia_amnigena_S13_bc13__testmultiplegenomes.RAST.CDS.4112.
- (S)-3-Hydroxytetradecanoyl-CoA <=> H2O + Trans-Tetradec-2-enoyl-CoA in the cytosol. S 3 Hydroxytetradecanoyl CoA hydro lyase (EC 4.2.1.17, 4.2.1.74), encoded by Lelliottia_amnigena_S13_bc13__testmultiplegenomes.RAST.CDS.200 or Lelliottia_amnigena_S13_bc13__testmultiplegenomes.RAST.CDS.4112 or Lelliottia_amnigena_S13_bc13__testmultiplegenomes.RAST.CDS.201 or Lelliottia_amnigena_S13_bc13__testmultiplegenomes.RAST.CDS.199.
- Acetyl-CoA + Decanoyl-CoA (n-C10:0CoA) <=> Coenzyme A + 3-Oxododecanoyl-CoA in the cytosol. Decanoyl CoA acetyl CoA C acyltransferase (EC 2.3.1.16), encoded by (Lelliottia_amnigena_S13_bc13__testmultiplegenomes.RAST.CDS.4111 or Lelliottia_amnigena_S13_bc13__testmultiplegenomes.RAST.CDS.198 or Lelliottia_amnigena_S13_bc13__testmultiplegenomes.RAST.CDS.197) or (Lelliottia_amnigena_S13_bc13__testmultiplegenomes.RAST.CDS.4111 or Lelliottia_amnigena_S13_bc13__testmultiplegenomes.RAST.CDS.197 or Lelliottia_amnigena_S13_bc13__testmultiplegenomes.RAST.CDS.198).
- (S)-3-Hydroxydecanoyl-CoA <=> H2O + Trans-Dec-2-enoyl-CoA in the cytosol. S Hydroxydecanoyl CoA hydro lyase (EC 4.2.1.17, 4.2.1.74), encoded by Lelliottia_amnigena_S13_bc13__testmultiplegenomes.RAST.CDS.201 or Lelliottia_amnigena_S13_bc13__testmultiplegenomes.RAST.CDS.4112 or Lelliottia_amnigena_S13_bc13__testmultiplegenomes.RAST.CDS.199 or Lelliottia_amnigena_S13_bc13__testmultiplegenomes.RAST.CDS.200.
- (S)-3-Hydroxyoctanoyl-CoA <=> H2O + Trans-Oct-2-enoyl-CoA in the cytosol. S Hydroxyoctanoyl CoA hydro lyase (EC 4.2.1.17, 4.2.1.74), encoded by Lelliottia_amnigena_S13_bc13__testmultiplegenomes.RAST.CDS.199 or Lelliottia_amnigena_S13_bc13__testmultiplegenomes.RAST.CDS.201 or Lelliottia_amnigena_S13_bc13__testmultiplegenomes.RAST.CDS.4112 or Lelliottia_amnigena_S13_bc13__testmultiplegenomes.RAST.CDS.200.
- Acetyl-CoA + Hexanoyl-CoA (n-C6:0CoA) <=> Coenzyme A + 3-Oxooctanoyl-CoA in the cytosol. Hexanoyl CoA acetyl CoA C acyltransferase (EC 2.3.1.16), encoded by Lelliottia_amnigena_S13_bc13__testmultiplegenomes.RAST.CDS.4111 or Lelliottia_amnigena_S13_bc13__testmultiplegenomes.RAST.CDS.197 or Lelliottia_amnigena_S13_bc13__testmultiplegenomes.RAST.CDS.198.
- (S)-3-Hydroxyhexanoyl-CoA <=> H2O + Trans-Hex-2-enoyl-CoA in the cytosol. S Hydroxyhexanoyl CoA hydro lyase (EC 4.2.1.-, 4.2.1.17, 4.2.1.74), encoded by Lelliottia_amnigena_S13_bc13__testmultiplegenomes.RAST.CDS.200 or Lelliottia_amnigena_S13_bc13__testmultiplegenomes.RAST.CDS.199 or Lelliottia_amnigena_S13_bc13__testmultiplegenomes.RAST.CDS.4112 or Lelliottia_amnigena_S13_bc13__testmultiplegenomes.RAST.CDS.201.
- Acetyl-CoA + Dodecanoyl-CoA (n-C12:0CoA) <=> Coenzyme A + 3-Oxotetradecanoyl-CoA in the cytosol. Lauroyl CoA acetyl CoA C acyltransferase (EC 2.3.1.16), encoded by (Lelliottia_amnigena_S13_bc13__testmultiplegenomes.RAST.CDS.4111 or Lelliottia_amnigena_S13_bc13__testmultiplegenomes.RAST.CDS.197 or Lelliottia_amnigena_S13_bc13__testmultiplegenomes.RAST.CDS.198) or (Lelliottia_amnigena_S13_bc13__testmultiplegenomes.RAST.CDS.197 or Lelliottia_amnigena_S13_bc13__testmultiplegenomes.RAST.CDS.198 or Lelliottia_amnigena_S13_bc13__testmultiplegenomes.RAST.CDS.4111).

Genes: Lelliottia_amnigena_S13_bc13__testmultiplegenomes.RAST.CDS.4111, Lelliottia_amnigena_S13_bc13__testmultiplegenomes.RAST.CDS.197, Lelliottia_amnigena_S13_bc13__testmultiplegenomes.RAST.CDS.198, Lelliottia_amnigena_S13_bc13__testmultiplegenomes.RAST.CDS.4883, Lelliottia_amnigena_S13_bc13__testmultiplegenomes.RAST.CDS.2838, Lelliottia_amnigena_S13_bc13__testmultiplegenomes.RAST.CDS.4112, Lelliottia_amnigena_S13_bc13__testmultiplegenomes.RAST.CDS.201, Lelliottia_amnigena_S13_bc13__testmultiplegenomes.RAST.CDS.199, Lelliottia_amnigena_S13_bc13__testmultiplegenomes.RAST.CDS.200